MapMan bin: Coenzyme metabolism > chlorophyll metabolism > chlorophyll catabolism > PAO-phyllobilin pathway
Species: Capsicum annuum
Database: MapMan bin assignment (PLAZA 5.0)
Identifier: 7.13.2.5
Parent bin: Coenzyme metabolism > chlorophyll metabolism > chlorophyll catabolism
Child terms with annotated genes: Coenzyme metabolism > chlorophyll metabolism > chlorophyll catabolism > PAO-phyllobilin pathway > magnesium dechelatase (SGR) (2); Coenzyme metabolism > chlorophyll metabolism > chlorophyll catabolism > PAO-phyllobilin pathway > pheophytin pheophorbide hydrolase (PPH) (1); Coenzyme metabolism > chlorophyll metabolism > chlorophyll catabolism > PAO-phyllobilin pathway > pheophorbide a oxygenase (PAO) (1); Coenzyme metabolism > chlorophyll metabolism > chlorophyll catabolism > PAO-phyllobilin pathway > red chlorophyll catabolite reductase (RCCR) (1)

Coenzyme metabolism > chlorophyll metabolism > chlorophyll catabolism > PAO-phyllobilin pathway > magnesium dechelatase (SGR) (2):
CAN.G46.19, CAN.G981.58

Coenzyme metabolism > chlorophyll metabolism > chlorophyll catabolism > PAO-phyllobilin pathway > pheophytin pheophorbide hydrolase (PPH) (1):
- CAN.G410.9

Coenzyme metabolism > chlorophyll metabolism > chlorophyll catabolism > PAO-phyllobilin pathway > pheophorbide a oxygenase (PAO) (1):
- CAN.G546.53

Coenzyme metabolism > chlorophyll metabolism > chlorophyll catabolism > PAO-phyllobilin pathway > red chlorophyll catabolite reductase (RCCR) (1):
CAN.G11.7
